Riboflavin metabolism in Brucella suis biovar 1 (strain 1330)
Subsystem of Path2Models BMID000000140790, a genome-scale metabolic model of Brucella suis biovar 1 (strain 1330). It holds 10 reactions and 7 genes.
The model assigns no subsystems; reactions are grouped by the KEGG pathway of their KEGG reaction, so a group may be only a fragment of its pathway. Arrows are two-way because the pipeline did not curate directions.

1. ATP:FMN adenylyltransferase (MNXR55426_i), EC 2.7.7.2
   H(+) + ATP + flavin mononucleotide ⇌ diphosphate(3-) + FAD  (intracellular)
   Genes: BR_RS10970 [BRA0201]
   KEGG R00161

2. GTP 7,8-8,9-dihydrolase (diphosphate-forming) (MNXR2835_i), EC 3.5.4.25
   3 H2O + GTP ⇌ 2 H(+) + diphosphate(3-) + formate + 2,5-diamino-4-hydroxy-6-(5-phosphonatoribosylamino)pyrimidine(3-)  (intracellular)
   Genes: ribB [BR0429]
   KEGG R00425

3. 2,5-Diamino-6-hydroxy-4-(5-phosphoribosylamino)-pyrimidine 2-aminohydrolase (MNXR1583_i), EC 3.5.4.26
   H(+) + H2O + 2,5-diamino-4-hydroxy-6-(5-phosphonatoribosylamino)pyrimidine(3-) ⇌ NH4(+) + 5-amino-6-(5-phospho-D-ribosylamino)uracil  (intracellular)
   Genes: ribD [BR0767]
   KEGG R03459

4. 5-amino-6-(5-phosphoribitylamino)uracil:NADP+ 1'-oxidoreductase (MNXR745_i), EC 1.1.1.193
   H(+) + 5-amino-6-(5-phospho-D-ribosylamino)uracil + NADPH ⇌ 5-amino-6-(5-phospho-D-ribitylamino)uracil + NADP(+)  (intracellular)
   Genes: ribD [BR0767]
   KEGG R03458

5. D-ribulose 5-phosphate formate-lyase (L-3,4-dihydroxybutan-2-one 4-phosphate-forming) (MNXR55201_i), EC 4.1.99.12
   H(+) + 1-deoxy-L-glycero-tetrulose 4-phosphate + formate ⇌ D-ribulose 5-phosphate(2-)  (intracellular)
   Genes: ribB [BR0429]
   KEGG R07281

6. ATP:riboflavin 5'-phosphotransferase (MNXR55877_i), EC 2.7.1.26
   H(+) + flavin mononucleotide + ADP ⇌ riboflavin + ATP  (intracellular)
   Genes: BR_RS10970 [BRA0201]
   KEGG R00549

7. 6,7-Dimethyl-8-(1-D-ribityl)lumazine:6,7-dimethyl-8-(1-D-ribityl)lumazine 2,3-butanediyltransferase (MNXR4584_i), EC 2.5.1.9
   H(+) + riboflavin + 5-amino-6-(D-ribitylamino)uracil ⇌ H(+) + 2 6,7-dimethyl-8-(1-D-ribityl)lumazine  (intracellular)
   Genes: BR_RS03535 [BR0768]
   KEGG R00066

8. 5-amino-6-(D-ribitylamino)uracil butanedionetransferase (MNXR55878_i), EC 2.5.1.78, 2.5.1.9
   H(+) + 6,7-dimethyl-8-(1-D-ribityl)lumazine + 2 H2O + phosphate ⇌ H(+) + 1-deoxy-L-glycero-tetrulose 4-phosphate + 5-amino-6-(D-ribitylamino)uracil  (intracellular)
   Genes: BR_RS03540 [BR0769] or BR_RS13280 [BRA0695]
   KEGG R04457

9. CTP:riboflavin 5'-phosphotransferase (MNXR57281_i), EC 2.7.1.161
   H(+) + CDP + flavin mononucleotide ⇌ riboflavin + CTP(3-)  (intracellular)
   Genes: BR_RS10970 [BRA0201]
   KEGG R08574

10. R09083 (MNXR18583_i), EC 1.14.99.40
   5,6-dimethylbenzimidazole + H2O + D-erythrose 4-phosphate(2-) ⇌ FMNH2 + dioxygen  (intracellular)
   Genes: bluB [BRA1054]
   KEGG R09083

Genes: ribB, BR_RS10970, ribD, BR_RS03540, BR_RS13280, BR_RS03535, bluB